Organism: Cucumis sativus
Source: MapMan bin assignment (MapMan store resource 536)

Genes assigned to this bin (3):
- csav3_2g017660
- csav3_3g026420
- csav3_6g042420

MapMan bin: Amino acid metabolism > shikimate group amino acid biosynthesis > shikimate pathway > shikimate kinase
Identifier: 4.5.1.4
Parent bin: Amino acid metabolism > shikimate group amino acid biosynthesis > shikimate pathway
